Amino acid metabolism > biosynthesis > pyruvate family > pyruvate-derived amino acids > valine/leucine/isoleucine aminotransferase
Trifolium pratense, MapMan bin assignment (PLAZA 5.0)

Identifier: 4.1.3.2.4
Parent bin: Amino acid metabolism > biosynthesis > pyruvate family > pyruvate-derived amino acids

Genes assigned to this bin (3):
- TPR.G22333
- TPR.G27860
- TPR.G30214
